Pathway: Exopolysaccharide biosynthesis - Mycolicibacterium parafortuitum
KEGG pathway mpat00543
Organism: Mycolicibacterium parafortuitum (Prokaryotes > Bacteria > Actinomycetota > Mycolicibacterium)
Derived from the reference map by orthology, which does not show that the pathway is active here.
Only part of this genome's gene assignments is listed here.
Class: Metabolism > Glycan biosynthesis and metabolism

Extracellular polysaccharides or exopolysaccharides (EPS) are diverse macromolecules synthesized by microorganisms and secreted into the surrounding environment. Major parts of biofilms for bacterial communities are formed by exopolysaccharides, such as colonic acid, alginate, Psl polysaccharide, poly-N-acetyl-glucosamine and vibrio polysaccharide. Other examples of EPSs include amylovoran and stewartan in plant-pathogenic bacteria, as well as industrially used xanthan.

Genes:
* wecA (MPNTM1_02874): UDP-GlcNAc:undecaprenyl-phosphate/decaprenyl-phosphate GlcNAc-1-phosphate transferase [K02851; EC 2.7.8.33, 2.7.8.35]
